Isomerases: intramolecular oxidoreductases (EC 5.3) in the metabolic network seed_Seed272561_1 of Chlamydia trachomatis serovar D (strain ATCC VR-885 / DSM 19411 / UW-3/Cx)

- N-(5-Phospho-beta-D-ribosyl)anthranilate ketol-isomerase (rxn02508): 1-(2-carboxyphenylamino)-1-deoxy-D-ribulose 5-phosphate <=> N-(5-phospho-beta-D-ribosyl)anthranilate [cytoplasm]. Genes: peg.332. EC 5.3.1.24
- D-glycero-beta-D-manno-heptose-7-phosphate aldose-ketose-isomerase (rxn03917): D-glycero-beta-D-manno-heptose 7-phosphate <=> D-sedoheptulose 7-phosphate [cytoplasm]. EC 5.3.1.28
- D-ribose-5-phosphate aldose-ketose-isomerase (rxn00777): alpha-D-ribofuranose 5-phosphate <=> D-ribulose 5-phosphate + 2 H(+) [cytoplasm]. Genes: peg.215. EC 5.3.1.6
- alpha-D-Glucose 6-phosphate ketol-isomerase (rxn01977): beta-D-glucose 6-phosphate <=> D-glucose 6-phosphate [cytoplasm]. Genes: peg.385. EC 5.3.1.9
- beta-D-Glucose 6-phosphate ketol-isomerase (rxn02380): beta-D-glucose 6-phosphate <=> beta-D-fructose 6-phosphate [cytoplasm]. Genes: peg.385. EC 5.3.1.9
- D-glucose-6-phosphate aldose-ketose-isomerase (rxn00558): beta-D-fructose 6-phosphate <=> D-glucose 6-phosphate [cytoplasm]. Genes: peg.385. EC 5.3.1.9
- D-arabinose-5-phosphate aldose-ketose-isomerase (rxn01117): D-arabinose 5-phosphate <=> D-ribulose 5-phosphate [cytoplasm]. EC 5.3.1.13
- D-glyceraldehyde-3-phosphate aldose-ketose-isomerase (rxn00747): D-glyceraldehyde 3-phosphate <=> dihydroxyacetone phosphate [cytoplasm]. Genes: peg.333. EC 5.3.1.1
